Glyoxylate and dicarboxylate metabolism in Campylobacter upsaliensis RM3195
Subsystem of AGORA2 Campylobacter upsaliensis RM3195, a genome-scale metabolic model of Campylobacter upsaliensis RM3195, version 2.01. It holds 4 reactions and 6 genes.

1. Formate Dehydrogenase (FDH), EC 1.2.1.2
   Formate + NAD+ => CO2 + NADH  (cytosol)
   Genes: CUP_RS08710 or CUP_RS04675

2. Glycolate oxidase (GLYCTO1), EC 1.1.3.15
   glycolate + O2 => glyoxylate + Hydrogen peroxide  (cytosol)
   Genes: CUP_RS06375

3. Glyoxylate:NADP+ oxidoreductase (CoA-oxalylating) (GLXOR)
   CoA + glyoxylate + NADP+ <=> NADPH + oxalyl-CoA  (cytosol)
   Genes: fdh3B or WP_039882832.1 or WP_034956084.1

4. (S)-2-Hydroxy-acid:oxygen 2-oxidoreductase (HAOR)
   O2 + (S)-2-Hydroxy acid <=> 2-Oxocarboxylate + Hydrogen peroxide  (cytosol)
   Genes: CUP_RS06375

Genes: CUP_RS08710, CUP_RS04675, fdh3B, WP_039882832.1, WP_034956084.1, CUP_RS06375